L-arginine degradation via AST pathway in Brevundimonas mediterranea

Class: Amino-acid degradation. Proteins placed by automatic annotation (unreviewed entries).

Sub-pathway: L-glutamate and succinate from L-arginine
Step 2 of 5: N-succinylarginine dihydrolase (EC 3.5.3.23). Genes: astB (BREV_BREV_01349, A0A7Z8Y3C5)
  N(2)-succinyl-L-arginine + 2 H2O + 2 H(+) = N(2)-succinyl-L-ornithine + 2 NH4(+) + CO2 [RHEA:19533]
